# Carbon fixation pathways in prokaryotes - Shewanella violacea
KEGG pathway svo00720
Organism: Shewanella violacea (Prokaryotes > Bacteria > other Gammaproteobacteria > Shewanella)
Projected from a reference pathway through KEGG orthologs, so not all of it need apply to this organism.
Class: Metabolism > Energy metabolism

Carbon fixation is an important pathway for autotrophs living in various environments. Plants and cyanobacteria fix CO2 as organic compounds using solar energy mainly by the reductive pentose phosphate cycle (also called Calvin cycle, Calvin-Benson cycle, or Calvin-Benson-Bassham cycle). There are, at least, five additional carbon fixation pathways known to exist in autotrophic bacteria and archaea, which differ in reducing compounds, energy source, and oxygen sensitivity of enzymes. (i) The reductive citric acid cycle (Arnon-Buchanan cycle) is found in microaerophiles and anaerobes, such as green sulfur bacteria. In one complete turn of this cycle, four molecules of CO2 are fixed by the enzymes that are sensitive to oxygen, resulting in the production of one molecule of oxaloacetate, which is itself an intermediate of the cycle. (ii) The reductive acetyl-CoA pathway (Wood-Ljungdahl pathway) is found in strictly anaerobic bacteria and archaea (Proteobacteria, Planctomycetes, Spirochaetes, and Euryarchaeota), some of which are methane-forming. A bifunctional enzyme, carbon monoxide dehydrogenase/acetyl-CoA synthase, catalyzes the reactions from CO2 to CO and from CO2 to a methyl group, and then to generate acetyl-CoA. (iii) The 3-hydroxypropionate bicycle is found in some green non-sulphur bacteria of the family Chloroflexaceae. In one complete turn of this bicycle, three molecules of bicarbonate are converted into one molecule of pyruvate. In addition, this bicycle provides the secondary benefit of useful intermediates for biosynthesis: acetyl-CoA, glyoxylate, and succinyl-CoA. (iv) The hydroxypropionate-hydroxybutyrate cycle is found in aerobic Crenarchaeota, Acidianus, Metallosphaera, and Sulfolobales. Some of the intermediates and the carboxylation reactions are the same as in the 3-hydroxypropionate bicycle. One complete turn of this cycle generates two molecules of acetyl-CoA, one of which is reutilized in the the cycle and the other is removed for cell material biosynthesis. (v) The dicarboxylate-hydroxybutyrate cycle was named after its intermediates: succinate (a kind of dicarboxylate) and hydroxybutyrate. This cycle has been found only in Ignicoccus hospitals, a strictly anaerobic hyperthermophilic archaea. Recent genome study suggests that this cycle may exist in Desulfurococcales (to which Ignicoccus belongs) and Thermoproteales (a taxon close to the origin of archaea). The first half of the cycle, from acetyl-CoA to succinate-CoA, corresponds to the reductive citric acid cycle and the latter half of the cycle, from succinate-CoA to two molecules of acetyl-CoA, corresponds to the hydroxypropionate-hydroxybutyrate cycle.

## Phosphate acetyltransferase-acetate kinase pathway, acetyl-CoA => acetate (module M00579, complete in this genome)
1) Acetyl-CoA <=> Acetyl phosphate. Acetyl-CoA + Orthophosphate <=> CoA + Acetyl phosphate (R00230, EC 2.3.1.8). Catalysed by phosphate acetyltransferase: pta (SVI_1620).
2) Acetyl phosphate <=> Acetate. ATP + Acetate <=> ADP + Acetyl phosphate (R00315, EC 2.7.2.1). Catalysed by acetate kinase: ackA (SVI_1621).

## Reductive citrate cycle (Arnon-Buchanan cycle) (module M00173, partly present)
1) Acetyl-CoA => Pyruvate. Reaction R01196 or R10866. No gene is listed for this step.
2) Pyruvate => Phosphoenolpyruvate. ATP + Pyruvate + H2O <=> AMP + Phosphoenolpyruvate + Orthophosphate (R00199, EC 2.7.9.2). Catalysed by pyruvate, water dikinase: ppsA (SVI_1811).
3) Phosphoenolpyruvate => Oxaloacetate. Orthophosphate + Oxaloacetate <=> H2O + Phosphoenolpyruvate + CO2 (R00345, EC 4.1.1.31). Catalysed by phosphoenolpyruvate carboxylase: ppc (SVI_4020).
4) Oxaloacetate => (S)-Malate. (S)-Malate + NAD+ <=> Oxaloacetate + NADH + H+ (R00342, EC 1.1.1.37). Catalysed by malate dehydrogenase: mdh (SVI_0784).
5) (S)-Malate <=> Fumarate. (S)-Malate <=> Fumarate + H2O (R01082, EC 4.2.1.2). Catalysed by fumarate hydratase, class I: SVI_2017; fumarate hydratase, class II: fumC (SVI_0395).
6) Fumarate <=> Succinate. Quinone + Succinate <=> Hydroquinone + Fumarate (R02164, EC 1.3.5.1). Catalysed by succinate dehydrogenase flavoprotein subunit: sdhA (SVI_2737); succinate dehydrogenase iron-sulfur subunit: sdhB (SVI_2736); succinate dehydrogenase cytochrome b subunit: sdhC (SVI_2739); succinate dehydrogenase membrane anchor subunit: sdhD (SVI_2738).
7) Succinate => Succinyl-CoA. ATP + Succinate + CoA <=> ADP + Orthophosphate + Succinyl-CoA (R00405, EC 6.2.1.5). Catalysed by succinyl-CoA synthetase alpha subunit: sucD (SVI_2732); succinyl-CoA synthetase beta subunit: sucC (SVI_2733).
8) Succinyl-CoA => 2-Oxoglutarate. Reaction R01197. No gene is listed for this step.
9) 2-Oxoglutarate => Isocitrate. Isocitrate + NADP+ <=> 2-Oxoglutarate + CO2 + NADPH + H+ (R00267, EC 1.1.1.42). Catalysed by isocitrate dehydrogenase: icd (SVI_1824).
10) Isocitrate => cis-Aconitate. Isocitrate <=> cis-Aconitate + H2O (R01900, EC 4.2.1.3). Catalysed by aconitate hydratase 2 / 2-methylisocitrate dehydratase: acnB (SVI_0271).
11) cis-Aconitate => Citrate. Citrate <=> cis-Aconitate + H2O (R01325, EC 4.2.1.3). Catalysed by aconitate hydratase 2 / 2-methylisocitrate dehydratase: acnB.
12) Citrate => (3S)-Citryl-CoA. Reaction R01322. No gene is listed for this step.
13) (3S)-Citryl-CoA => Oxaloacetate + Acetyl-CoA. Reaction R00354. No gene is listed for this step.

## Further reactions
* Acetyl-CoA => Malonyl-CoA. ATP + Acetyl-CoA + HCO3- <=> ADP + Orthophosphate + Malonyl-CoA (R00742, EC 6.4.1.2). Catalysed by acetyl-CoA carboxylase, biotin carboxylase subunit: accC (SVI_3782); acetyl-CoA carboxylase biotin carboxyl carrier protein: accB (SVI_3781).
* Acetoacetyl-CoA => Acetyl-CoA. 2 Acetyl-CoA <=> CoA + Acetoacetyl-CoA (R00238, EC 2.3.1.9). Catalysed by acetyl-CoA C-acetyltransferase: atoB (SVI_3103).
* Formate + Tetrahydrofolate => 10-Formyltetrahydrofolate. Tetrahydrofolate + Formate + ATP <=> ADP + Orthophosphate + 10-Formyltetrahydrofolate (R00943, EC 6.3.4.3). Catalysed by formate--tetrahydrofolate ligase: fhs (SVI_0337).
* 10-Formyltetrahydrofolate => 5,10-Methenyltetrahydrofolate. 5,10-Methenyltetrahydrofolate + H2O <=> 10-Formyltetrahydrofolate + H+ (R01655, EC 3.5.4.9). Catalysed by methylenetetrahydrofolate dehydrogenase (NADP+) / methenyltetrahydrofolate cyclohydrolase: folD (SVI_2999).
* 5,10-Methenyltetrahydrofolate => 5,10-Methylenetetrahydrofolate. 5,10-Methylenetetrahydrofolate + NADP+ <=> 5,10-Methenyltetrahydrofolate + NADPH (R01220, EC 1.5.1.5). Catalysed by methylenetetrahydrofolate dehydrogenase (NADP+) / methenyltetrahydrofolate cyclohydrolase: folD.
* 5,10-Methylenetetrahydrofolate => 5-Methyltetrahydrofolate. 5-Methyltetrahydrofolate + NAD+ <=> 5,10-Methylenetetrahydrofolate + NADH + H+ (R07168, EC 1.5.1.54). Catalysed by methylenetetrahydrofolate reductase (NADH): metF (SVI_3738).
* Acetate => Acetyl-CoA. ATP + Acetate + CoA <=> AMP + Diphosphate + Acetyl-CoA (R00235, EC 6.2.1.1). Catalysed by acetyl-CoA synthetase: acsA (SVI_1798).

## Modules complete in this genome
* Phosphate acetyltransferase-acetate kinase pathway, acetyl-CoA => acetate (M00579)
